A KEGG organism pathway
Organism: Orientia tsutsugamushi Boryong (Prokaryotes > Bacteria > Alphaproteobacteria > Orientia)
Projected from a reference pathway through KEGG orthologs, so not all of it need apply to this organism.

Reactions:
- Glycine => L-Serine. 5,10-Methylenetetrahydrofolate + Glycine + H2O <=> Tetrahydrofolate + L-Serine (R00945, EC 2.1.2.1). Catalysed by glycine hydroxymethyltransferase: glyA (OTBS_0253).
- Oxaloacetate => (S)-Malate. (S)-Malate + NAD+ <=> Oxaloacetate + NADH + H+ (R00342, EC 1.1.1.37). Catalysed by malate dehydrogenase: mdh (OTBS_1845).
- (2R)-3-Sulfolactate => 3-Sulfopyruvate. (2R)-3-Sulfolactate + NAD+ <=> 3-Sulfopyruvate + NADH + H+ (R07136, EC 1.1.1.37). Catalysed by malate dehydrogenase: mdh.
- L-Serine => 5,10-Methylenetetrahydromethanopterin. L-Serine + 5,6,7,8-Tetrahydromethanopterin <=> 5,10-Methylenetetrahydromethanopterin + Glycine + H2O (R09099, EC 2.1.2.1). Catalysed by glycine hydroxymethyltransferase: glyA.

Compounds on the reference map, across all species:
CO2; Pyruvate; Acetyl-CoA; Acetate; Oxaloacetate; Glycine; Glyoxylate; Formate; L-Serine; Formaldehyde; Phosphoenolpyruvate; L-Tyrosine; D-Fructose 6-phosphate; Tetrahydrofolate; Glycerone phosphate; D-Glyceraldehyde 3-phosphate; Methanol; 5,10-Methylenetetrahydrofolate; (S)-Malate; Hydroxypyruvate; Glycerone; 3-Phospho-D-glycerate; D-Ribulose 5-phosphate; Methylamine; Acetyl phosphate; D-Xylulose 5-phosphate; CO; D-Glycerate; 2-Oxoadipate; D-Fructose 1,6-bisphosphate; Tyramine; Dimethylamine; Trimethylamine; Sulfoacetaldehyde; 2-Phospho-D-glycerate; Methanofuran; Coenzyme F420; Formylmethanofuran; O-Phospho-L-serine; S-Formylglutathione; N-Methyl-L-glutamate; Reduced coenzyme F420; Trimethylamine N-oxide; 5,6,7,8-Tetrahydromethanopterin; 5-Formyl-5,6,7,8-tetrahydromethanopterin; Methane; 3-Phosphonooxypyruvate; Coenzyme M; 2-(Methylthio)ethanesulfonate; 5,10-Methenyltetrahydromethanopterin; L-Malyl-CoA; 5,10-Methylenetetrahydromethanopterin; 5-Methyl-5,6,7,8-tetrahydromethanopterin; Coenzyme B; 5-Amino-6-(1-D-ribitylamino)uracil; Coenzyme M 7-mercaptoheptanoylthreonine-phosphate heterodisulfide; 3-Sulfopyruvate; D-arabino-Hex-3-ulose 6-phosphate; (2R)-O-Phospho-3-sulfolactate; (2R)-3-Sulfolactate; S-(Hydroxymethyl)glutathione; (R)-(Homo)2-citrate; 2-Oxopimelate; 2-Oxosuberate; 7-Oxoheptanoic acid; 7-Mercaptoheptanoic acid; 7-Mercaptoheptanoylthreonine; (-)-threo-Iso(homo)2-citrate; (R)-(Homo)3-citrate; (-)-threo-Iso(homo)3-citrate; 5-Methyl-H4SPT; Tetrahydrosarcinapterin; Coenzyme F420-3; Coenzyme F420-1; Coenzyme F420-0; 7,8-Didemethyl-8-hydroxy-5-deazariboflavin; (2S)-Lactyl-2-diphospho-5'-guanosine; (2S)-2-Phospholactate; cis-(Homo)2-aconitate; cis-(Homo)3-aconitate; gamma-Glutamyltyramine; (5-Formylfuran-3-yl)methyl phosphate; [5-(Aminomethyl)furan-3-yl]methyl phosphate; [5-(Aminomethyl)furan-3-yl]methyl diphosphate; (4-{4-[2-(gamma-L-Glutamylamino)ethyl]phenoxymethyl}furan-2-yl)methanamine; 5-Amino-5-(4-hydroxybenzyl)-6-(D-ribitylimino)-5,6-dihydrouracil; Dehydro coenzyme F420-0; Enolpyruvoyl-2-diphospho-5'-guanosine

Name of this pathway: Methane metabolism - Orientia tsutsugamushi Boryong
KEGG pathway ots00680
Class: Metabolism > Energy metabolism

Methane is metabolized principally by methanotrophs and methanogens in the global carbon cycle. Methanotrophs consume methane as the only source of carbon, while methanogens produce methane as a metabolic byproduct. Methylotrophs, which are microorganisms that can obtain energy for growth by oxidizing one-carbon compounds, such as methanol and methane, are situated between methanotrophs and methanogens. Methanogens can obtain energy for growth by converting a limited number of substrates to methane under anaerobic conditions. Three types of methanogenic pathways are known: CO2 to methane, methanol to methane, and acetate to methane. Methanogens use 2-mercaptoethanesulfonate (CoM; coenzyme M) as the terminal methyl carrier in methanogenesis and have four enzymes for CoM biosynthesis. Coenzyme B-Coenzyme M heterodisulfide reductase (Hdr), requiring for the final reaction steps of methanogenic pathway, is divided into two types: cytoplasmic HdrABC in most methanogens and membrane-bound HdrED in Methanosarcina species. In methanotrophs and methyltrophs methane is oxidized to form formaldehyde, which is at the diverging point for further oxidation to CO2 for energy source and assimilation for biosynthesis. There are three pathways that convert formaldehyde to C2 or C3 compounds: serine pathway, ribulose monophosphate pathway, and xylulose monophosphate pathway. The first two pathways are found in prokaryotes and the third is found in yeast. As a special case of methylotrophs, various amines can be used as carbon sources in trimethylamine metabolism.

Related pathways:
- Glycolysis / Gluconeogenesis; Glycine, serine and threonine metabolism; Lysine biosynthesis; Glyoxylate and dicarboxylate metabolism; Other carbon fixation pathways; Folate biosynthesis; Nitrogen metabolism
